# Motor proteins - Arachis ipaensis
KEGG pathway aip04814
Organism: Arachis ipaensis (Eukaryotes > Plants > Eudicots > Pea family)
The steps and any description are KEGG's general ones. This genome's genes are matched to them by orthology.
Class: Cellular Processes > Cell motility

Genes:
* 107644390: dynein light chain 1, cytoplasmic-like [K10418]
* 107639036: dynein light chain 2, cytoplasmic [K10418]
* 107634375: dynein light chain LC6, flagellar outer arm [K10418]
* 107631823: dynein light chain 1, cytoplasmic [K10418]
* 107611907: dynein light chain 2, cytoplasmic [K10418]
* 107610747: dynein light chain-like [K10418]
* 110265559: dynein light chain 1, cytoplasmic-like [K10418]
* 107621778: uncharacterized protein LOC107621778 [K10418]
* CPA (107645915): F-actin-capping protein subunit alpha isoform X2 [K10364]
* CPB (107618332): probable F-actin-capping protein subunit beta [K10365]
* 107632203: tubulin alpha-3 chain [K07374]
* 107642666: tubulin alpha-2 chain [K07374]
* 107642668: tubulin alpha-2 chain [K07374]
* 107604974: tubulin alpha-3 chain [K07374]
* 107606260: tubulin alpha-4 chain [K07374]
* TUA2 (107617670): tubulin alpha chain [K07374]
* 107624283: tubulin alpha-3 chain-like [K07374]
* TUB8 (107644846): tubulin beta-1 chain [K07375]
* 107617792: tubulin beta-1 chain [K07375]
* 107622738: tubulin beta-5 chain [K07375]
* 107630797: tubulin beta-1 chain [K07375]
* 107614069: tubulin beta-4 chain-like [K07375]
* 107609895: tubulin beta chain [K07375]
* TUB1 (107645317): tubulin beta chain [K07375]
* 107631540: tubulin beta chain [K07375]
* 107638866: tubulin beta chain [K07375]
* 107630064: tubulin gamma-1 chain [K10389]
* 107645719: tubulin gamma-1 chain [K10389]
* 107604649: LOW QUALITY PROTEIN: kinesin-like protein KIN-5C [K10398]
* 107613367: kinesin-like protein KIN-5D [K10398]
* 107629155: kinesin-like protein KIN-5D isoform X1 [K10398]
* 107625198: kinesin-like protein KIN-5B [K10398]
* 107615818: kinesin-like protein KIN-10A [K10398]
* TES (107638422): kinesin-like protein KIN-7B [K11498]
* 107640164: kinesin-like protein KIN-7E [K11498]
* ZCF125 (107605583): kinesin-like protein KIN-7N [K11498]
* 107646507: kinesin-like protein KIN-7F [K11498]
* 107646253: LOW QUALITY PROTEIN: kinesin-like protein KIN-7K, chloroplastic [K11498]
* 107607554: kinesin-like protein KIN-7F [K11498]
* 107627374: kinesin-like protein KIN-7O [K11498]
* 107632072: kinesin-like protein NACK1 isoform X1 [K11498]
* 107608911: kinesin-like protein KIN-7D, mitochondrial [K11498]
* 107628838: kinesin-like protein KIN-7E [K11498]
* 107628849: kinesin-like protein KIN-7D, mitochondrial isoform X1 [K11498]
* 107644262: kinesin-like protein NACK1 [K11498]
* 107635185: kinesin-like protein KIN-8A [K26157]
* 107644857: kinesin-like protein KIN-10C isoform X1 [K10403]
* 107639468: kinesin-like protein KIN-10B [K10403]
* 107629403: kinesin-like protein KIN-12B [K10400]
* 107613409: kinesin-like protein KIN-12E [K10400]
* 107609340: kinesin-like protein KIN-12F [K10400]
* POK2 (107622937): kinesin-like protein KIN-12D isoform X1 [K10400]
* 107635800: kinesin-like protein KIN-12B [K10400]
* POK1 (107624615): kinesin-like protein KIN-12C [K10400]
* 107624621: kinesin-like protein KIN-12F [K10400]
* 107644369: kinesin-like protein KIN-13B [K10393]
* 107638655: kinesin-like protein KIN-13A [K10393]
* 107639047: kinesin-like protein KIN-13A [K10393]
* 107613459: kinesin-like protein KIN-13B [K10393]
* 107619329: kinesin-like protein KIN-13B [K10393]
* 107630136: kinesin-like protein KIN-14N isoform X1 [K10405; EC 5.6.1.4]
* 107613520: kinesin-like protein KIN-14N [K10405; EC 5.6.1.4]
* ATK1 (107626254): kinesin-like protein KIN-14C isoform X1 [K10405; EC 5.6.1.4]
* 107613305: kinesin-like protein KIN-14Q isoform X1 [K10406]
* 107607890: kinesin-like protein KIN-14R [K10406]
* 107630791: kinesin-like protein KIN-14J isoform X1 [K10406]
* 107645669: kinesin-like protein KIN-14I isoform X1 [K10406]
* 107642289: kinesin-like protein KIN-14R isoform X1 [K10406]
* 107646518: kinesin-like protein KIN-14F [K10406]
* 107615517: kinesin-like protein KIN-14S [K10406]
* 107609554: kinesin-like protein KIN-14F [K10406]
* 107644310: kinesin-like protein KIN-14K [K10406]
* 107645497: kinesin-like protein KIN-14L [K10406]
* 107614769: kinesin-like protein KIN-14F [K10406]
* 107615409: kinesin-like protein KIN-14G [K10406]
* 107632971: kinesin-like protein KIN-14K [K10406]
* 107630096: myosin-2 isoform X1 [K10357]
* 107647929: myosin-6 isoform X2 [K10357]
* 107647992: myosin-11-like [K10357]
* XIF (107613095): myosin-12 [K10357]
* 107618253: myosin-11-like isoform X1 [K10357]
* 107630500: myosin-17 isoform X1 [K10357]
* 107613854: myosin-2-like [K10357]
* 107625132: myosin-6 [K10357]
* 107643446: myosin-17 [K10357]
* XI-I (107605482): myosin-15 isoform X1 [K10357]
* 107629104: actin [K10355]
* 107619125: actin-1 [K10355]
* 107622432: actin-7 [K10355]
* 107622580: actin-7 [K10355]
* 107635672: actin-97-like [K10355]
* 107644568: actin-1 [K10355]
* 107645412: actin-3 [K10355]
* 110263704: actin-2-like [K10355]
* 107622630: actin-7 [K10355]
